# Biosynthesis of various plant secondary metabolites - Citrobacter werkmanii
KEGG pathway cwe00999
Organism: Citrobacter werkmanii (Prokaryotes > Bacteria > Enterobacteria > Citrobacter)
Projected from a reference pathway through KEGG orthologs, so not all of it need apply to this organism.
Class: Metabolism > Biosynthesis of other secondary metabolites

Reactions
  L-Methionine => S-Adenosyl-L-methionine. Orthophosphate + Diphosphate + S-Adenosyl-L-methionine <=> ATP + L-Methionine + H2O (R00177, EC 2.5.1.6). Catalysed by S-adenosylmethionine synthetase: metK (CO701_02475).
  cis-beta-D-Glucosyl-2-hydroxycinnamate => cis-2-Hydroxycinnamate. cis-beta-D-Glucosyl-2-hydroxycinnamate + H2O <=> cis-2-Hydroxycinnamate + D-Glucose (R04998, EC 3.2.1.21). Catalysed by beta-glucosidase: CO701_07225.
  3-Dehydroshikimate => 3,5-Dehydroshikimate. 3-Dehydroshikimate + NADP+ <=> 3,5-Dehydroshikimate + NADPH + H+ (R12885, EC 1.1.1.25). Catalysed by shikimate dehydrogenase: CO701_00085.
